Lipoprotein biosynthesis (diacylglyceryl transfer) in Bradyrhizobium ivorense

Class: Protein modification. Proteins placed by automatic annotation (unreviewed entries).

Member: phosphatidylglycerol--prolipoprotein diacylglyceryl transferase (EC 2.5.1.145). Genes: lgt_2 (CI1B_24790, A0A508T0R2)
  L-cysteinyl-[prolipoprotein] + a 1,2-diacyl-sn-glycero-3-phospho-(1'-sn-glycerol) = an S-1,2-diacyl-sn-glyceryl-L-cysteinyl-[prolipoprotein] + sn-glycerol 1-phosphate + H(+) [RHEA:56712]
